A KEGG organism pathway
Organism: Pseudoblastomonas marina (Prokaryotes > Bacteria > Alphaproteobacteria > Pseudoblastomonas)
Genes are placed on KEGG's reference pathway by orthology. The organism may not use every step.

Reaction sequence 1
(1) D-Glucose 1-phosphate => dTDP-glucose. dTTP + D-Glucose 1-phosphate <=> Diphosphate + dTDP-glucose (R02328, EC 2.7.7.24). Catalysed by glucose-1-phosphate thymidylyltransferase: rfbA (T8S45_11345).
(2) dTDP-glucose => dTDP-4-oxo-6-deoxy-D-glucose. dTDP-glucose <=> dTDP-4-oxo-6-deoxy-D-glucose + H2O (R06513, EC 4.2.1.46). Catalysed by dTDP-glucose 4,6-dehydratase: rfbB (T8S45_11355).
(3) dTDP-4-oxo-6-deoxy-D-glucose <=> dTDP-4-dehydro-beta-L-rhamnose (R06514, EC 5.1.3.13). Catalysed by dTDP-4-dehydrorhamnose 3,5-epimerase: rfbC (T8S45_11350).
(4) dTDP-4-dehydro-beta-L-rhamnose => dTDP-L-rhamnose. dTDP-L-rhamnose + NADP+ <=> dTDP-4-dehydro-beta-L-rhamnose + NADPH + H+ (R02777, EC 1.1.1.133). Catalysed by dTDP-4-dehydrorhamnose reductase: rfbD (T8S45_11360).

Reaction sequence 2
(1) UDP-N-acetyl-alpha-D-glucosamine <=> UDP-N-acetyl-D-mannosamine (R00420, EC 5.1.3.14). Catalysed by UDP-N-acetylglucosamine 2-epimerase (non-hydrolysing): wecB (T8S45_11560).
(2) UDP-N-acetyl-D-mannosamine => UDP-N-acetyl-D-mannosaminouronate. UDP-N-acetyl-D-mannosamine + 2 NAD+ + H2O <=> UDP-N-acetyl-D-mannosaminouronate + 2 NADH + 2 H+ (R03317, EC 1.1.1.336). Catalysed by UDP-N-acetyl-D-mannosaminuronic acid dehydrogenase: wecC (T8S45_11555).

Reaction sequence 3 (genes listed for only part of it)
(1) UDP-N-acetyl-alpha-D-glucosamine => UDP-N-acetyl-2-amino-2-deoxy-D-glucuronate. UDP-N-acetyl-alpha-D-glucosamine + 2 NAD+ + H2O <=> UDP-N-acetyl-2-amino-2-deoxy-D-glucuronate + 2 NADH + 2 H+ (R00421, EC 1.1.1.136). Catalysed by UDP-N-acetyl-D-glucosamine/UDP-N-acetyl-D-galactosamine dehydrogenase: T8S45_13700.
(2) UDP-N-acetyl-2-amino-2-deoxy-D-glucuronate <=> UDP-N-acetyl-D-galactosaminuronic acid. Reaction R08706. No gene is listed for this step.
(3) From the substrate of step 1: UDP-N-acetyl-alpha-D-glucosamine => UDP-N-acetyl-D-galactosamine. Reaction R00418. No gene is listed for this step.
(4) UDP-N-acetyl-D-galactosamine => UDP-N-acetyl-D-galactosaminuronic acid. UDP-N-acetyl-D-galactosamine + 2 NAD+ + H2O <=> UDP-N-acetyl-D-galactosaminuronic acid + 2 NADH + 2 H+ (R06894, EC 1.1.1.-). Catalysed by UDP-N-acetyl-D-glucosamine/UDP-N-acetyl-D-galactosamine dehydrogenase: T8S45_13700.

Further reactions
* UDP-N-acetyl-alpha-D-glucosamine => UDP-2-acetamido-2,6-dideoxy-beta-L-arabino-hexos-4-ulose. UDP-N-acetyl-alpha-D-glucosamine <=> UDP-2-acetamido-2,6-dideoxy-beta-L-arabino-hexos-4-ulose + H2O (R09697, EC 4.2.1.115). Catalysed by UDP-N-acetylglucosamine 4,6-dehydratase: pseB (T8S45_11370).
* UDP-glucose => UDP-glucuronate. UDP-glucose + H2O + 2 NAD+ <=> UDP-glucuronate + 2 NADH + 2 H+ (R00286, EC 1.1.1.22). Catalysed by UDPglucose 6-dehydrogenase: T8S45_00740.
* Pseudaminic acid => CMP-pseudaminic acid. Pseudaminic acid + CTP <=> CMP-pseudaminic acid + Diphosphate (R09843, EC 2.7.7.81). Catalysed by pseudaminic acid cytidylyltransferase: pseF (T8S45_11380).
* Sedoheptulose 7-phosphate <=> D-glycero-beta-D-manno-Heptose 7-phosphate (R05645, EC 5.3.1.28). Catalysed by D-sedoheptulose 7-phosphate isomerase: T8S45_05930.
* Sedoheptulose 7-phosphate <=> D-glycero-alpha-D-manno-Heptose 7-phosphate (R09769, EC 5.3.1.28). Catalysed by D-sedoheptulose 7-phosphate isomerase: T8S45_05930.
* GDP-4-dehydro-6-deoxy-D-mannose => GDP-L-fucose. GDP-L-fucose + NADP+ <=> GDP-4-dehydro-6-deoxy-D-mannose + NADPH + H+ (R05692, EC 1.1.1.271). Catalysed by GDP-L-fucose synthase: T8S45_11510.
* D-Mannose 1-phosphate <=> GDP-mannose. GTP + D-Mannose 1-phosphate <=> Diphosphate + GDP-mannose (R00885, EC 2.7.7.13). Catalysed by mannose-1-phosphate guanylyltransferase / mannose-6-phosphate isomerase: T8S45_01220.
* D-Glucose 1-phosphate <=> UDP-glucose. UTP + D-Glucose 1-phosphate <=> Diphosphate + UDP-glucose (R00289, EC 2.7.7.9). Catalysed by UTP--glucose-1-phosphate uridylyltransferase: T8S45_12750.
* N-Acetyl-alpha-D-glucosamine 1-phosphate => UDP-N-acetyl-alpha-D-glucosamine. UTP + N-Acetyl-alpha-D-glucosamine 1-phosphate <=> Diphosphate + UDP-N-acetyl-alpha-D-glucosamine (R00416, EC 2.7.7.23). Catalysed by bifunctional UDP-N-acetylglucosamine pyrophosphorylase / glucosamine-1-phosphate N-acetyltransferase: glmU (T8S45_02250).

Compounds on the reference map, across all species
UDP-glucose; UDP-N-acetyl-alpha-D-glucosamine; UDP-alpha-D-galactose; D-Fructose 6-phosphate; GDP-mannose; D-Glucose 1-phosphate; CMP-N-acetylneuraminate; UDP-glucuronate; UDP-N-acetyl-D-galactosamine; N-Acetylneuraminate; D-Mannose 6-phosphate; GDP-L-fucose; CDP-glucose; UDP-D-galacturonate; D-Mannose 1-phosphate; N-Acetyl-D-mannosamine; dTDP-4-dehydro-beta-L-rhamnose; dTDP-glucose; UDP-N-acetyl-D-mannosamine; CDP-4-dehydro-6-deoxy-D-glucose; GDP-4-dehydro-6-deoxy-D-mannose; CDP-abequose; UDP-L-iduronate; GDP-6-deoxy-D-talose; GDP-6-deoxy-D-mannose; dTDP-6-deoxy-beta-L-talose; dTDP-L-rhamnose; CDP-3,6-dideoxy-D-glucose; CDP-3,6-dideoxy-D-mannose; UDP-alpha-D-galactofuranose; dTDP-4-amino-4,6-dideoxy-D-glucose; CDP-4-dehydro-3,6-dideoxy-D-glucose; dTDP-4-amino-4,6-dideoxy-D-galactose; N-Acetyl-alpha-D-glucosamine 1-phosphate; UDP-N-acetyl-2-amino-2-deoxy-D-glucuronate; UDP-2-acetamido-4-dehydro-2,6-dideoxyglucose; UDP-2-acetamido-4-amino-2,4,6-trideoxy-alpha-D-glucose; dTDP-4-acetamido-4,6-dideoxy-D-glucose; UDP-N-acetyl-D-mannosaminouronate; dTDP-D-fucose; dTDP-4-oxo-6-deoxy-D-glucose; dTDP-3-oxo-6-deoxy-D-glucose; dTDP-3-amino-3,6-dideoxy-D-glucose; UDP-N-acetyl-D-galactosaminuronic acid; CDP-4-dehydro-3,6-dideoxy-D-glucose epimer; CDP-ascarylose; UDP-2,3-diacetamido-2,3-dideoxy-alpha-D-glucuronate; UDP-2,3-diacetamido-2,3-dideoxy-alpha-D-mannuronate; UDP-2-acetamido-2,6-dideoxy-beta-L-arabino-hexos-4-ulose; dTDP-3-amino-3,6-dideoxy-alpha-D-galactopyranose; dTDP-3-dehydro-6-deoxy-alpha-D-galactopyranose; UDP-4-amino-4,6-dideoxy-N-acetyl-beta-L-altrosamine; UDP-2,4-bis(acetamido)-2,4,6-trideoxy-beta-L-altropyranose; 2,4-Bis(acetamido)-2,4,6-trideoxy-beta-L-altropyranose; Pseudaminic acid; CMP-pseudaminic acid; dTDP-3-acetamido-3,6-dideoxy-alpha-D-galactopyranose; UDP-2-acetamido-3-amino-2,3-dideoxy-alpha-D-glucuronate; UDP-2-acetamido-2-deoxy-alpha-D-ribo-hex-3-uluronate; dTDP-4-acetamido-4,6-dideoxy-alpha-D-galactose; GDP-4-dehydro-3,6-dideoxy-alpha-D-mannose; GDP-beta-L-colitose; GDP-4-amino-4,6-dideoxy-alpha-D-mannose; GDP-4-acetamido-4,6-dideoxy-alpha-D-mannose; dTDP-alpha-D-fucofuranose; UDP-2-acetamido-2,6-dideoxy-beta-L-talose; UDP-2-acetamido-2,6-dideoxy-beta-L-lyxo-4-hexulose; UDP-N-acetyl-beta-L-fucosamine; UDP-2-acetamido-2-deoxy-alpha-D-galacturonamide; UDP-2,3-dideoxy-2-acetamido-3-acetamidino-alpha-D-mannuronic acid; UDP-2-acetamido-4-(D-alanylamino)-2,4,6-trideoxy-alpha-D-glucopyranose; UDP-2-acetamido-4-(D-alanylamino)-2,4,6-trideoxy-alpha-D-mannopyranose; 2-Acetamido-4-(D-alanylamino)-2,4,6-trideoxy-D-mannopyranose; 5-N-Acetyl-7-N-(D-alanyl)-legionaminic acid; CMP-5-N-acetyl-7-N-(D-alanyl)-legionaminic acid; UDP-2,4-diacetamido-2,4,6-trideoxy-beta-L-idose; UDP-2,4-diacetamido-2,4,6-trideoxy-beta-L-gulose; 2,4-Diacetamido-2,4,6-trideoxy-beta-L-gulose; 5,7-Diacetamido-3,5,7,9-tetradeoxy-L-glycero-D-galacto-non-2-ulosonic acid; CMP-5,7-diacetamido-3,5,7,9-tetradeoxy-L-glycero-D-galacto-non-2-ulosonic acid; dTDP-3-acetamido-3,6-dideoxy-alpha-D-glucose; UDP-2-acetamido-2,6-dideoxy-beta-L-mannose; UDP-2-acetamido-2,6-dideoxy-beta-L-glucose; UDP-2-acetamido-2,6-dideoxy-alpha-D-galactose; UDP-2-acetamido-2,6-dideoxy-alpha-D-glucose; UDP-2,6-dideoxy-2-acetamidino-beta-L-galactose; UDP-4-amino-4,6-dideoxy-N-acetyl-beta-L-idosamine; GDP-N-formyl-alpha-D-perosamine; UDP-2-acetamido-4-amino-2,4,6-trideoxy-D-galactose; UDP-2-acetamido-2-deoxy-L-altruronic acid

This pathway is O-Antigen nucleotide sugar biosynthesis - Pseudoblastomonas marina.
KEGG pathway bmaa00541
Class: Metabolism > Glycan biosynthesis and metabolism

The O-antigen is a repetitive glycan polymer with a repeat unit of two to six sugar residues, and comprises the outermost and immunogenic domain of the lipopolysaccharide (map00540). Most of the sugar residues are derived from nucleotide sugars and the genes for their biosynthesis seem to be well conserved among Gram-negative bacterial species. They include UDP-sugars synthesized from Glc-1P via UDP-Glc or from GlcNAc-1P via UDP-GlcNAc, GDP-sugars synthesized from Fru-6P via GDP-Man, and dTDP-sugars and CDP-sugars synthesized from Glc-1P via dTDP-Glc and CDP-Glc, respectively. CMP-sugars are also synthesized from UDP-GlcNAc. The O-antigen nucleotide sugar biosynthesis genes often form gene clusters with glycosyltransferase genes and other processing genes such as for translocation and polymerization.

Modules complete in this genome
* dTDP-L-Rha biosynthesis, Glc-1P => dTDP-L-Rha (M00793)
* UDP-ManNAcA biosynthesis, UDP-GlcNAc => UDP-ManNAcA (M01014)

Related pathways
* Amino sugar and nucleotide sugar metabolism
